Histidine biosynthesis in Psychromicrobium lacuslunae IHBB 11108

Genome GCF_000950575.1 (Actinomycetota); 9 of 11 orthologous groups present.

- PrsA, Phosphoribosylpyrophosphate synthetase (COG0462; EC 2.7.6.1): UM93_RS00700 (WP_045073055.1, 326 aa), UM93_RS10620 (WP_082057100.1, 316 aa), UM93_RS12480 (WP_045075901.1, 724 aa)
  D-ribose 5-phosphate + ATP = 5-phospho-alpha-D-ribose 1-diphosphate + AMP + H(+)
- HisG, ATP phosphoribosyltransferase (COG0040; EC 2.4.2.17): UM93_RS03535 (WP_045073685.1, 280 aa)
  1-(5-phospho-beta-D-ribosyl)-ATP + diphosphate = 5-phospho-alpha-D-ribose 1-diphosphate + ATP
- HisI2, Phosphoribosyl-ATP pyrophosphohydrolase (COG0140; EC 3.6.1.31): UM93_RS03530 (WP_045073683.1, 87 aa)
  1-(5-phospho-beta-D-ribosyl)-ATP + H2O = 1-(5-phospho-beta-D-ribosyl)-5'-AMP + diphosphate + H(+)
- HisI1, Phosphoribosyl-AMP cyclohydrolase (COG0139; EC 3.5.4.19): UM93_RS03550 (WP_045073689.1, 129 aa)
  1-(5-phospho-beta-D-ribosyl)-5'-AMP + H2O = 1-(5-phospho-beta-D-ribosyl)-5-[(5-phospho-beta-D-ribosylamino)methylideneamino]imidazole-4-carboxamide
- HisA, Phosphoribosylformimino-5-aminoimidazole carboxamide ribonucleotide (ProFAR) isomerase (COG0106; EC 5.3.1.16): UM93_RS01910 (WP_045073321.1, 245 aa)
  1-(5-phospho-beta-D-ribosyl)-5-[(5-phospho-beta-D-ribosylamino)methylideneamino]imidazole-4-carboxamide = 5-[(5-phospho-1-deoxy-D-ribulos-1-ylimino)methylamino]-1-(5-phospho-beta-D-ribosyl)imidazole-4-carboxamide
- HisF, Imidazole glycerol-phosphate, synthase subunit (COG0107; EC 4.3.2.10): UM93_RS03540 (WP_045073686.1, 259 aa)
  5-[(5-phospho-1-deoxy-D-ribulos-1-ylimino)methylamino]-1-(5-phospho-beta-D-ribosyl)imidazole-4-carboxamide + L-glutamine = D-erythro-1-(imidazol-4-yl)glycerol 3-phosphate + 5-amino-1-(5-phospho-beta-D-ribosyl)imidazole-4-carboxamide + L-glutamate + H(+)
- HisH, Imidazole glycerol-phosphate synthase, glutamine amidotransferase subunit (COG0118; EC 4.3.2.10): UM93_RS01905 (WP_199921797.1, 225 aa)
  5-[(5-phospho-1-deoxy-D-ribulos-1-ylimino)methylamino]-1-(5-phospho-beta-D-ribosyl)imidazole-4-carboxamide + L-glutamine = D-erythro-1-(imidazol-4-yl)glycerol 3-phosphate + 5-amino-1-(5-phospho-beta-D-ribosyl)imidazole-4-carboxamide + L-glutamate + H(+)
- HisB2, Imidazole glycerol-phosphate dehydratase (COG0131; EC 4.2.1.19): UM93_RS01900 (WP_045073317.1, 205 aa)
  D-erythro-1-(imidazol-4-yl)glycerol 3-phosphate = 3-(imidazol-4-yl)-2-oxopropyl phosphate + H2O
- HisD, Histidinol dehydrogenase (COG0141; EC 1.1.1.23): UM93_RS02935 (WP_045073549.1, 439 aa)
  L-histidinol + 2 NAD(+) + H2O = L-histidine + 2 NADH + 3 H(+)
Not found in this genome: HisB1/GmhB (COG0241), HIS2 (COG1387)
